# Carotenoid biosynthesis - Mycolicibacterium monacense
KEGG pathway mmon00906
Organism: Mycolicibacterium monacense (Prokaryotes > Bacteria > Actinomycetota > Mycolicibacterium)
The steps and any description are KEGG's general ones. This genome's genes are matched to them by orthology.
Class: Metabolism > Metabolism of terpenoids and polyketides

Lycopene biosynthesis, geranylgeranyl-PP => lycopene (module M00097, complete in this genome):
(1) Geranylgeranyl diphosphate => Prephytoene diphosphate. 2 Geranylgeranyl diphosphate <=> Diphosphate + Prephytoene diphosphate (R02065, EC 2.5.1.32). Catalysed by 15-cis-phytoene synthase: EWR22_27370.
(2) Prephytoene diphosphate => 15-cis-Phytoene. Prephytoene diphosphate <=> Diphosphate + 15-cis-Phytoene (R04218, EC 2.5.1.32). Catalysed by 15-cis-phytoene synthase: EWR22_27370.
(3) 15-cis-Phytoene => 15,9'-dicis-Phytofluene. Reaction R09653. No gene is listed for this step.
(4) 15,9'-dicis-Phytofluene => 9,15,9'-tricis-zeta-Carotene. Reaction R09654. No gene is listed for this step.
(5) 9,15,9'-tricis-zeta-Carotene => 9,9'-dicis-zeta-Carotene. Reaction R09655. No gene is listed for this step.
(6) 9,9'-dicis-zeta-Carotene => 7,9,9'-tricis-Neurosporene. Reaction R09656. No gene is listed for this step.
(7) 7,9,9'-tricis-Neurosporene => 7,9,7',9'-tetracis-Lycopene. Reaction R09658. No gene is listed for this step.
(8) 7,9,7',9'-tetracis-Lycopene => Lycopene. Reaction R07512. No gene is listed for this step.
(9) From the product of step 2: 15-cis-Phytoene => all-trans-Phytofluene. 15-cis-Phytoene + Acceptor <=> all-trans-Phytofluene + Reduced acceptor (R09692, EC 1.3.99.28, 1.3.99.29, 1.3.99.31). Catalysed by phytoene desaturase: crtI (EWR22_27365).
(10) all-trans-Phytofluene => all-trans-zeta-Carotene. all-trans-Phytofluene + Acceptor <=> all-trans-zeta-Carotene + Reduced acceptor (R04787, EC 1.3.99.28, 1.3.99.29, 1.3.99.31). Catalysed by phytoene desaturase: crtI.
(11) all-trans-zeta-Carotene => all-trans-Neurosporene. all-trans-zeta-Carotene + Reduced acceptor + Oxygen <=> all-trans-Neurosporene + 2 H2O + Acceptor (R04798, EC 1.3.99.26, 1.3.99.28, 1.3.99.31). Catalysed by phytoene desaturase: crtI.
(12) all-trans-Neurosporene => Lycopene. all-trans-Neurosporene + Reduced acceptor + Oxygen <=> Lycopene + Acceptor + 2 H2O (R04800, EC 1.3.99.26, 1.3.99.31). Catalysed by phytoene desaturase: crtI.

Further reactions:
* Prephytoene diphosphate => 15-cis-Phytoene. Prephytoene diphosphate <=> all-trans-Phytoene + Diphosphate (R07270, EC 2.5.1.32). Catalysed by 15-cis-phytoene synthase: EWR22_27370.
* gamma-Carotene => Chlorobactene. gamma-Carotene + 2 Acceptor <=> Chlorobactene + 2 Reduced acceptor (R07541, EC 1.3.99.39). Catalysed by carotenoid phi-ring synthase / carotenoid chi-ring synthase: EWR22_27390.
* beta-Carotene => beta-Isorenieratene. beta-Carotene + 2 Acceptor <=> beta-Isorenieratene + 2 Reduced acceptor (R07857, EC 1.3.99.39). Catalysed by carotenoid phi-ring synthase / carotenoid chi-ring synthase: EWR22_27390.
* beta-Isorenieratene => Isorenieratene. beta-Isorenieratene + 2 Acceptor <=> Isorenieratene + 2 Reduced acceptor (R07858, EC 1.3.99.39). Catalysed by carotenoid phi-ring synthase / carotenoid chi-ring synthase: EWR22_27390.

Modules complete in this genome:
* Lycopene biosynthesis, geranylgeranyl-PP => lycopene (M00097)
